XMP biosynthesis via de novo pathway in Caballeronia telluris

Class: Purine metabolism. Proteins placed by automatic annotation (unreviewed entries).

Sub-pathway: XMP from IMP
Step 1 of 1: IMP dehydrogenase (EC 1.1.1.205). Genes: guaB (AWB66_03109, A0A158IJ26)
  IMP + NAD(+) + H2O = XMP + NADH + H(+) [RHEA:11708]
